Pathway: Cobalamin transport and metabolism - Noviherbaspirillum sp. UKPF54
KEGG pathway nok04980
Organism: Noviherbaspirillum sp. UKPF54 (Prokaryotes > Bacteria > Betaproteobacteria > Noviherbaspirillum)
Derived from the reference map by orthology, which does not show that the pathway is active here.
Class: Organismal Systems > Digestive system

Interactions and regulation (reference wiring, genes placed by orthology)
FAY22_21720 [MMAB] activates Cob(II)alamin by binding.

Genes
FAY22_21720: cob(I)yrinic acid a,c-diamide adenosyltransferase [K00798; EC 2.5.1.17]
metH (FAY22_15515): methionine synthase [K00548; EC 2.1.1.13]
